A KEGG organism pathway
Organism: Methanobrevibacter intestini G0370_i3
The steps and any description are KEGG's general ones. This genome's genes are matched to them by orthology.
Only part of this genome's gene assignments is listed here.

[Reactions]
  LL-2,6-Diaminoheptanedioate <=> meso-2,6-Diaminoheptanedioate (R02735, EC 5.1.1.7). Catalysed by diaminopimelate epimerase: dapF (ACMC9J_05330).

This pathway is D-Amino acid metabolism - Methanobrevibacter intestini G0370_i3.
KEGG pathway mine00470
Class: Metabolism > Metabolism of other amino acids
